Organism: Ferrovibrio terrae K5, genome GCF_007197755.1 (Alphaproteobacteria); 9 of 12 orthologous groups of one pathway present.

- AtpA, FoF1-type ATP synthase, alpha subunit (COG0056; EC 7.1.2.2): FNB15_RS02595 (WP_144067215.1, 508 aa)
  ATP + H2O + 4 H(+)(in) = ADP + phosphate + 5 H(+)(out)
- AtpD, FoF1-type ATP synthase, beta subunit (COG0055; EC 7.1.2.2): FNB15_RS02585 (WP_144067213.1, 474 aa)
  ATP + H2O + 4 H(+)(in) = ADP + phosphate + 5 H(+)(out)
- AtpG, FoF1-type ATP synthase, gamma subunit (COG0224; EC 7.1.2.2): FNB15_RS02590 (WP_144067214.1, 295 aa)
  ATP + H2O + 4 H(+)(in) = ADP + phosphate + 5 H(+)(out)
- AtpH, FoF1-type ATP synthase, delta subunit (COG0712; EC 7.1.2.2): FNB15_RS02600 (WP_144067216.1, 186 aa)
  ATP + H2O + 4 H(+)(in) = ADP + phosphate + 5 H(+)(out)
- AtpC, FoF1-type ATP synthase, epsilon subunit (COG0355; EC 7.1.2.2): FNB15_RS02580 (WP_144067212.1, 133 aa)
  ATP + H2O + 4 H(+)(in) = ADP + phosphate + 5 H(+)(out)
- AtpB, FoF1-type ATP synthase, membrane subunit a (COG0356; EC 7.1.2.2): FNB15_RS08670 (WP_144068314.1, 252 aa)
  ATP + H2O + 4 H(+)(in) = ADP + phosphate + 5 H(+)(out)
- AtpF, FoF1-type ATP synthase, membrane subunit b or b' (COG0711; EC 7.1.2.2): FNB15_RS08680 (WP_144068316.1, 164 aa), FNB15_RS08685 (WP_144068317.1, 161 aa)
  ATP + H2O + 4 H(+)(in) = ADP + phosphate + 5 H(+)(out)
- AtpE, FoF1-type ATP synthase, membrane subunit c/Archaeal/vacuolar-type H+-ATPase, subunit K (COG0636; EC 7.1.2.2): FNB15_RS08675 (WP_144068315.1, 74 aa)
  ATP + H2O + 4 H(+)(in) = ADP + phosphate + 5 H(+)(out)
- AtpZ, FoF1-type ATP synthase AtpZ/Atp1/AtpQ subunit, putative Ca2+/Mg2+ transporter (COG5336; EC 7.1.2.2): FNB15_RS08665 (WP_185973783.1, 126 aa)
  ATP + H2O + 4 H(+)(in) = ADP + phosphate + 5 H(+)(out)
Not found in this genome: AtpI (COG3312), Atp1 (COG5756), AtpR (COG5757)

Pathway or system: FoF1-type ATP synthase.
